One subsystem of EMBL GEMs Anaerocolumna jejuensis DSM 15929, a genome-scale metabolic model of Anaerocolumna jejuensis DSM 15929: 98 reactions and 149 genes.
The model file names no subsystems; reactions are grouped by the subsystem or pathway that their identifiers have in BiGG, VMH, KEGG or MetaCyc, so a group may be only a fragment of its pathway.

reaction | equation | compartment | EC | gene rule | PMID
2  hydroxymethyl phenol transport inout via proton symport | H+ [extracellular space] + 2 Hydroxymethyl phenol [extracellular space] <=> H+ [cytosol] + 2 Hydroxymethyl phenol [cytosol] | several | - | - | -
2 Phosphoglycolate transport inout via proton symport | H+ [extracellular space] + 2-Phosphoglycolate [extracellular space] <=> 2-Phosphoglycolate [cytosol] + H+ [cytosol] | several | - | - | -
5 Methylthio D ribose transport inout via proton symport | 5-Methylthio-D-ribose [extracellular space] + H+ [extracellular space] <=> 5-Methylthio-D-ribose [cytosol] + H+ [cytosol] | several | - | - | -
L arabinitol transport via passive diffusion | L Arabinitol [extracellular space] <=> L Arabinitol [cytosol] | several | - | - | -
4 aminobenzoate extracellular to cytosol | 4-Aminobenzoate [extracellular space] <=> 4-Aminobenzoate [cytosol] | several | - | - | -
N-Acetyl-D-glucosamine transport via PEP:Pyr PTS | Phosphoenolpyruvate [cytosol] + N-Acetyl-D-glucosamine [extracellular space] => N-Acetyl-D-glucosamine 6-phosphate [cytosol] + Pyruvate [cytosol] | several | - | WP_084124254.1 | -
Adenosine transport in via proton symport | Adenosine [extracellular space] + H+ [extracellular space] => Adenosine [cytosol] + H+ [cytosol] | several | - | - | -
L-alanine transport via ABC system | ATP [cytosol] + H2O [cytosol] + L-Alanine [extracellular space] => ADP [cytosol] + L-Alanine [cytosol] + H+ [cytosol] + Phosphate [cytosol] | several | - | WP_073278000.1 and WP_073278001.1 and WP_073278002.1 and WP_073278003.1 and WP_073278004.1 | -
L-arabinose transport via ABC system | ATP [cytosol] + H2O [cytosol] + L-Arabinose [extracellular space] => ADP [cytosol] + L-Arabinose [cytosol] + H+ [cytosol] + Phosphate [cytosol] | several | 3.6.3.17 | WP_073276569.1 or (WP_073276569.1 and WP_073279310.1 and WP_073279838.1) | -
L-arabinose transport via proton symport | L-Arabinose [extracellular space] + H+ [extracellular space] <=> L-Arabinose [cytosol] + H+ [cytosol] | several | - | WP_073280155.1 | -
Arbutin transport via PEPPyr PTS | Phosphoenolpyruvate [cytosol] + Arbutin [extracellular space] => Arbutin 6-phosphate [cytosol] + Pyruvate [cytosol] | several | - | WP_073274315.1 and WP_073280040.1 and WP_084123996.1 | -
Calcium efflux  via ABC system | ATP [cytosol] + Calcium [cytosol] + H2O [cytosol] => ADP [cytosol] + H+ [cytosol] + Phosphate [cytosol] + Calcium [extracellular space] | several | 3.6.3, 3.6.3.8 | WP_073273950.1 | -
Calcium transport inout via proton antiporter | Calcium [cytosol] + H+ [extracellular space] <=> H+ [cytosol] + Calcium [extracellular space] | several | - | WP_073277147.1 | -
Cadmium transport out via ABC system | ATP [cytosol] + Cadmium [cytosol] + H2O [cytosol] => ADP [cytosol] + H+ [cytosol] + Phosphate [cytosol] + Cadmium [extracellular space] | several | 3.6.3.46 | WP_073271738.1 or WP_073276467.1 | -
Cellobiose transport via ATP transporter | ATP [cytosol] + H2O [cytosol] + Cellobiose [extracellular space] => ADP [cytosol] + H+ [cytosol] + Phosphate [cytosol] + Cellobiose [cytosol] | several | - | WP_073277215.1 and WP_073277216.1 and WP_073277218.1 and WP_073277220.1 and WP_084124285.1 | -
Cellobiose transport via PEP:Pyr PTS | Phosphoenolpyruvate [cytosol] + Cellobiose [extracellular space] => Pyruvate [periplasm] + 6pgg c [cytosol] | several | - | WP_073278089.1 | -
Choline sulfate transport in via ABC system | ATP [cytosol] + H2O [cytosol] + Choline sulfate [extracellular space] => ADP [cytosol] + H+ [cytosol] + Phosphate [cytosol] + Choline sulfate [cytosol] | several | - | - | -
Chromate transport out via proton antiport | H+ [extracellular space] + Chromate [cytosol] => H+ [cytosol] + Chromate [extracellular space] | several | - | - | -
Cytosine transport in via proton symport | Cytosine [extracellular space] + H+ [extracellular space] => Cytosine [cytosol] + H+ [cytosol] | several | - | WP_073276028.1 | -
Copper export via ATPase | ATP [cytosol] + Cu2+ [cytosol] + H2O [cytosol] => ADP [cytosol] + H+ [cytosol] + Phosphate [cytosol] + Cu2+ [extracellular space] | several | 3.6.3.4 | WP_073273722.1 | -
D-alanine transport via proton symport | D-Alanine [extracellular space] + H+ [extracellular space] <=> D-Alanine [cytosol] + H+ [cytosol] | several | - | WP_073279234.1 | -
Dodecanoate transport via proton symport | Dodecanoate (n-C12:0) [periplasm] + H+ [periplasm] => Dodecanoate (n-C12:0) [cytosol] + H+ [cytosol] | several | - | - | -
Dextrin transport in via proton symport | H+ [extracellular space] + Dextrin [extracellular space] => H+ [cytosol] + Dextrin [cytosol] | several | - | - | -
Dipeptide transport via ABC system  cgly | ATP [cytosol] + H2O [cytosol] + Cys-Gly [extracellular space] => ADP [cytosol] + Cys-Gly [cytosol] + H+ [cytosol] + Phosphate [cytosol] | several | - | WP_073273745.1 and WP_073276093.1 and WP_073277728.1 and WP_073277884.1 | -
D-serine transport via proton symport | H+ [extracellular space] + D-Serine [extracellular space] <=> H+ [cytosol] + D-Serine [cytosol] | several | - | WP_073279234.1 | -
Iron (II) transport via ABC system | ATP [cytosol] + H2O [cytosol] + Fe2+ [extracellular space] => ADP [cytosol] + Fe2+ [cytosol] + H+ [cytosol] + Phosphate [cytosol] | several | - | WP_073271956.1 or WP_073272857.1 or (WP_073278233.1 and WP_073278303.1) or (WP_073278337.1 and WP_073278338.1) | -
Iron (III) transport via ABC system | ATP [cytosol] + H2O [cytosol] + Fe3+ [extracellular space] => ADP [cytosol] + Fe3+ [cytosol] + H+ [cytosol] + Phosphate [cytosol] | several | 3.6.3.30 | WP_073278233.1 and WP_073278303.1 | -
Iron  III  dicitrate transport via ABC system | ATP [cytosol] + H2O [cytosol] + 2 Citrate [extracellular space] + Fe3+ [extracellular space] => ADP [cytosol] + 2 Citrate [cytosol] + Fe3+ [cytosol] + H+ [cytosol] + Phosphate [cytosol] | several | - | WP_073276404.1 and WP_073277324.1 and WP_084124294.1 | -
D-fructose transport via PEP:Pyr PTS | Phosphoenolpyruvate [cytosol] + D-Fructose [extracellular space] => D-Fructose 1-phosphate [cytosol] + Pyruvate [cytosol] | several | - | WP_084124789.1 or (WP_073277990.1 and WP_073280236.1) or (WP_073280040.1 and WP_073280236.1 and WP_084123996.1) or (WP_073274323.1 and WP_073280232.1 and WP_073280233.1 and WP_073280236.1) | -
D-galactose transport via ABC system | ATP [cytosol] + H2O [cytosol] + D-Galactose [extracellular space] => ADP [cytosol] + D-Galactose [cytosol] + H+ [cytosol] + Phosphate [cytosol] | several | 3.6.3.17 | (WP_073274997.1 and WP_073274999.1 and WP_073275001.1) or (WP_073278391.1 and WP_073279487.1 and WP_084124818.1) | -
D-galacturonate transport via proton symport, reversible | D-Galacturonate [extracellular space] + H+ [extracellular space] <=> D-Galacturonate [cytosol] + H+ [cytosol] | several | - | WP_084124199.1 | -
D-glucosamine transport via PEP:Pyr PTS | Phosphoenolpyruvate [cytosol] + D-Glucosamine [extracellular space] => D-Glucosamine 6-phosphate [cytosol] + Pyruvate [cytosol] | several | - | WP_073278676.1 and WP_073280040.1 and WP_084123996.1 | -
D-glucose transport via ABC system | ATP [cytosol] + H2O [cytosol] + D-Glucose [extracellular space] => ADP [cytosol] + D-Glucose [cytosol] + H+ [cytosol] + Phosphate [cytosol] | several | 3.6.3.17 | WP_073278391.1 and WP_073279487.1 and WP_084124818.1 | -
D-glucuronate transport via proton symport, reversible | D-Glucuronate [extracellular space] + H+ [extracellular space] <=> D-Glucuronate [cytosol] + H+ [cytosol] | several | - | WP_084124199.1 | -
L-glutamine transport via ABC system | ATP [cytosol] + H2O [cytosol] + L-Glutamine [extracellular space] => ADP [cytosol] + L-Glutamine [cytosol] + H+ [cytosol] + Phosphate [cytosol] | several | 3.6.3.21 | (WP_073273309.1 and WP_073273655.1 and WP_073274844.1) or (WP_073273309.1 and WP_073273903.1 and WP_073279298.1) or (WP_073276960.1 and WP_073276961.1 and WP_073276963.1 and WP_084124246.1) | -
L-glutamate transport via ABC system | ATP [cytosol] + H2O [cytosol] + L-Glutamate [extracellular space] => ADP [cytosol] + L-Glutamate [cytosol] + H+ [cytosol] + Phosphate [cytosol] | several | 3.6.3.21 | WP_073273657.1 and WP_073273901.1 | -
L glutamate transport via proton symport  reversible | L-Glutamate [extracellular space] + H+ [extracellular space] <=> L-Glutamate [cytosol] + H+ [cytosol] | several | - | WP_073278168.1 | -
Glucan transport via ATP transporter | ATP [cytosol] + H2O [cytosol] + Beta-1,3/1,4-glucan (Barley, n=6, Glc beta1->3,4 Glc) [extracellular space] => ADP [cytosol] + H+ [cytosol] + Phosphate [cytosol] + Beta-1,3/1,4-glucan (Barley, n=6, Glc beta1->3,4 Glc) [cytosol] | several | - | - | -
Glucan transport via ATP transporter | ATP [cytosol] + H2O [cytosol] + Beta-1,3/1,4-glucan (Barley, n=4, Glc beta1->3,4 Glc) [extracellular space] => ADP [cytosol] + H+ [cytosol] + Phosphate [cytosol] + Beta-1,3/1,4-glucan (Barley, n=4, Glc beta1->3,4 Glc) [cytosol] | several | - | - | -
Na+/glutamate symport | L-Glutamate [extracellular space] + Sodium [extracellular space] => L-Glutamate [cytosol] + Sodium [cytosol] | several | - | WP_073278168.1 or WP_073278226.1 | -
Glycine betaine transport via proton symport, reversible | Glycine betaine [extracellular space] + H+ [extracellular space] <=> Glycine betaine [cytosol] + H+ [cytosol] | several | - | - | -
Sn-Glycerol 3-phosphate transport via ABC system | ATP [cytosol] + H2O [cytosol] + Glycerol 3-phosphate [extracellular space] => ADP [cytosol] + Glycerol 3-phosphate [cytosol] + H+ [cytosol] + Phosphate [cytosol] | several | 3.6.3.20 | (WP_073277971.1 and WP_084123955.1 and WP_084124359.1) or (WP_073278692.1 and WP_073279004.1 and WP_073279489.1 and WP_073279492.1) | -
Glycerol transport via uniport (facilitated diffusion) | Glycerol [extracellular space] => Glycerol [cytosol] | several | - | WP_073276602.1 | -
Hexadecanoate transport via proton symport | H+ [periplasm] + Hexadecanoate (n-C16:0) [periplasm] => H+ [cytosol] + Hexadecanoate (n-C16:0) [cytosol] | several | - | WP_073277870.1 | -
L histidine reversible transport via proton symport | H+ [extracellular space] + L-Histidine [extracellular space] <=> H+ [cytosol] + L-Histidine [cytosol] | several | - | WP_073277263.1 | -
Hydroquinone transport inout via proton symport | H+ [extracellular space] + Hydroquinone [extracellular space] <=> H+ [cytosol] + Hydroquinone [cytosol] | several | - | - | -
Indoleacetaldehyde transport  extracellular | Indole 3 acetaldehyde [cytosol] <=> Indole 3 acetaldehyde [extracellular space] | several | - | - | -
L-isoleucine transport via ABC system | ATP [cytosol] + H2O [cytosol] + L-Isoleucine [extracellular space] => ADP [cytosol] + H+ [cytosol] + L-Isoleucine [cytosol] + Phosphate [cytosol] | several | - | WP_073278000.1 and WP_073278001.1 and WP_073278002.1 and WP_073278003.1 and WP_073278004.1 | -
L isoleucine reversible transport via proton symport | H+ [extracellular space] + L-Isoleucine [extracellular space] <=> H+ [cytosol] + L-Isoleucine [cytosol] | several | - | WP_073274688.1 and WP_073274689.1 | -
Potassium ABC transporter | ATP [cytosol] + H2O [cytosol] + Potassium [extracellular space] => ADP [cytosol] + H+ [cytosol] + Potassium [cytosol] + Phosphate [cytosol] | several | 3.6.3.12 | WP_073278281.1 and WP_073280476.1 and WP_073280477.1 | -
Potassium transport via uniport (facilitated diffusion) | Potassium [extracellular space] => Potassium [cytosol] | several | - | WP_084124338.1 | -
Lactose transport via PEP:Pyr PTS | Phosphoenolpyruvate [cytosol] + Lactose [extracellular space] => Pyruvate [cytosol] + Lactose-6-phosphate [cytosol] | several | - | - | -
Lactose transport via ABC system (import) | ATP [cytosol] + H2O [cytosol] + Lactose [extracellular space] => ADP [cytosol] + H+ [cytosol] + Lactose [cytosol] + Phosphate [cytosol] | several | - | WP_073275767.1 and WP_073275840.1 and WP_084124116.1 | -
L-leucine transport via ABC system | ATP [cytosol] + H2O [cytosol] + L-Leucine [extracellular space] => ADP [cytosol] + H+ [cytosol] + L-Leucine [cytosol] + Phosphate [cytosol] | several | - | WP_073278000.1 and WP_073278001.1 and WP_073278002.1 and WP_073278003.1 and WP_073278004.1 | -
L leucine reversible transport via proton symport | H+ [extracellular space] + L-Leucine [extracellular space] <=> H+ [cytosol] + L-Leucine [cytosol] | several | - | WP_073274688.1 and WP_073274689.1 | -
Laminoribiose transport via ABC-transporter | ATP [cytosol] + H2O [cytosol] + Laminaribiose [extracellular space] => ADP [cytosol] + H+ [cytosol] + Phosphate [cytosol] + Laminaribiose [cytosol] | several | - | (WP_073278391.1 and WP_073279487.1 and WP_084124818.1) or (WP_073277215.1 and WP_073277216.1 and WP_073277218.1 and WP_073277220.1 and WP_084124285.1) | -
Maltose transport via ABC system | ATP [cytosol] + H2O [cytosol] + Maltose [extracellular space] => ADP [cytosol] + H+ [cytosol] + Maltose [cytosol] + Phosphate [cytosol] | several | 3.6.3.19 | (WP_073275072.1 and WP_073279487.1 and WP_073279492.1) or (WP_073278391.1 and WP_073279487.1 and WP_084124818.1) or (WP_073278591.1 and WP_073278592.1 and WP_073278593.1) or (WP_073278693.1 and WP_073280059.1 and WP_073280421.1) or (WP_073278692.1 and WP_073279004.1 and WP_073279489.1 and WP_073279492.1) | -
Malate transport via diffusion (periplasm to cytosol) | H+ [periplasm] + L-Malate [periplasm] <=> H+ [cytosol] + L-Malate [cytosol] | several | - | - | -
Maltotriose transport via ABC system | ATP [cytosol] + H2O [cytosol] + Maltotriose [extracellular space] => ADP [cytosol] + H+ [cytosol] + Maltotriose [cytosol] + Phosphate [cytosol] | several | 3.6.3 | WP_073278391.1 and WP_073279487.1 and WP_084124818.1 | -
D-mannose transport via PEP:Pyr PTS | Phosphoenolpyruvate [cytosol] + D-Mannose [extracellular space] => D-Mannose 6-phosphate [cytosol] + Pyruvate [cytosol] | several | - | WP_073280040.1 and WP_084123996.1 and WP_084124789.1 | -
Mannotetraose transport via ABC transporter | ATP [cytosol] + H2O [cytosol] + Mannotetraose [extracellular space] => ADP [cytosol] + H+ [cytosol] + Phosphate [cytosol] + Mannotetraose [cytosol] | several | - | - | -
Melibiose transport via ABC system (import) | ATP [cytosol] + H2O [cytosol] + Melibiose [extracellular space] => ADP [cytosol] + H+ [cytosol] + Melibiose [cytosol] + Phosphate [cytosol] | several | - | WP_073278391.1 and WP_073279487.1 and WP_084124818.1 | -
L-methionine transport via ABC system | ATP [cytosol] + H2O [cytosol] + L-Methionine [extracellular space] => ADP [cytosol] + H+ [cytosol] + L-Methionine [cytosol] + Phosphate [cytosol] | several | - | (WP_073273827.1 and WP_073273957.1 and WP_073278440.1) or (WP_073279295.1 and WP_073279296.1 and WP_073279297.1 and WP_073279298.1) | -
L methionine R oxide transport via ABC system | ATP [cytosol] + H2O [cytosol] + L methionine R oxide [extracellular space] => ADP [cytosol] + H+ [cytosol] + Phosphate [cytosol] + L methionine R oxide [cytosol] | several | - | (WP_073273827.1 and WP_073273957.1 and WP_073278440.1) or (WP_073279295.1 and WP_073279296.1 and WP_073279297.1 and WP_073279298.1) | -
Magnesium transport via ABC system | ATP [cytosol] + H2O [cytosol] + Magnesium [extracellular space] => ADP [cytosol] + H+ [cytosol] + Magnesium [cytosol] + Phosphate [cytosol] | several | 3.6.3.2 | WP_073274470.1 | -
Magnesium transport in/out via permease (no H+) | Magnesium [extracellular space] => Magnesium [cytosol] | several | - | WP_073279903.1 | -
Manganese transport via ABC system | ATP [cytosol] + H2O [cytosol] + Mn2+ [extracellular space] => ADP [cytosol] + H+ [cytosol] + Mn2+ [cytosol] + Phosphate [cytosol] | several | 3.6.3.35 | WP_073275031.1 and WP_073275032.1 and WP_073275241.1 and WP_084124047.1 | -
Manganese transport in via proton symport | H+ [extracellular space] + Mn2+ [extracellular space] => H+ [cytosol] + Mn2+ [cytosol] | several | - | WP_073276516.1 | -
Molybdate transport via ABC system | ATP [cytosol] + H2O [cytosol] + Molybdate [extracellular space] => ADP [cytosol] + H+ [cytosol] + Molybdate [cytosol] + Phosphate [cytosol] | several | 3.6.3.29 | (WP_073272342.1 and WP_073272344.1 and WP_073272967.1) or (WP_073272342.1 and WP_073272344.1 and WP_073272967.1 and WP_073275705.1) | -
Methanesulfonate transport via ABC system | ATP [cytosol] + H2O [cytosol] + Methanesulfonate [extracellular space] => ADP [cytosol] + H+ [cytosol] + Methanesulfonate [cytosol] + Phosphate [cytosol] | several | - | WP_073272109.1 and WP_073272111.1 and WP_073272716.1 | -
Nickel transport via ABC system | ATP [cytosol] + H2O [cytosol] + Nickel [extracellular space] => ADP [cytosol] + H+ [cytosol] + Nickel [cytosol] + Phosphate [cytosol] | several | 3.6.3.24 | - | -
O-antigen unit (O5) translocase | H+ [periplasm] + Undecaprenyl diphosphate galactose-rhamnose-mannose-abequose-acetyl [cytosol] => H+ [cytosol] + Undecaprenyl diphosphate galactose-rhamnose-mannose-abequose-acetyl [periplasm] | several | - | - | -
O-antigen unit (O5) translocase | Undecaprenyl diphosphate galactose-rhamnose-mannose-abequose-acetyl [periplasm] => Undecaprenyl diphosphate galactose-rhamnose-mannose-abequose-acetyl [extracellular space] | several | - | - | -
Octadecanoate transport via proton symport | H+ [periplasm] + Octadecanoate (n-C18:0) [periplasm] => H+ [cytosol] + Octadecanoate (n-C18:0) [cytosol] | several | - | - | -
L phenylalanine reversible transport via proton symport | H+ [extracellular space] + L-Phenylalanine [extracellular space] <=> H+ [cytosol] + L-Phenylalanine [cytosol] | several | - | WP_073277263.1 | -
Phosphate transport via ABC system | ATP [cytosol] + H2O [cytosol] + Phosphate [extracellular space] => ADP [cytosol] + H+ [cytosol] + 2 Phosphate [cytosol] | several | 3.6.3.27 | WP_073278022.1 or (WP_073278019.1 and WP_073278020.1 and WP_073278022.1 and WP_084124355.1) | -
Phosphate transport in/out via three Na+ symporter | 3 Sodium [extracellular space] + Phosphate [extracellular space] => 3 Sodium [cytosol] + Phosphate [cytosol] | several | - | WP_084124094.1 | -
Putrescine transport via ABC system | ATP [cytosol] + H2O [cytosol] + Putrescine [extracellular space] => ADP [cytosol] + H+ [cytosol] + Phosphate [cytosol] + Putrescine [cytosol] | several | 3.6.3.31 | WP_073273344.1 and WP_073273346.1 and WP_073273348.1 and WP_073273350.1 | -
Riboflavin transport in via proton symport | H+ [extracellular space] + Riboflavin [extracellular space] => H+ [cytosol] + Riboflavin [cytosol] | several | - | WP_084124859.1 | -
Salicin transport via PEP:Pyr PTS | Phosphoenolpyruvate [cytosol] + Salicin [extracellular space] => Pyruvate [cytosol] + Salicin 6-phosphate [cytosol] | several | - | WP_073274315.1 and WP_073280040.1 and WP_084123996.1 | -
Sulfate transport in via proton symport | H+ [extracellular space] + Sulfate [extracellular space] => H+ [cytosol] + Sulfate [cytosol] | several | - | WP_073276940.1 | -
Spermidine transport via ABC system | ATP [cytosol] + H2O [cytosol] + Spermidine [extracellular space] => ADP [cytosol] + H+ [cytosol] + Phosphate [cytosol] + Spermidine [cytosol] | several | 3.6.3.31 | WP_073273344.1 and WP_073273346.1 and WP_073273348.1 and WP_073273350.1 | -
Sulfur diffusion | Sulfur [extracellular space] <=> Sulfur [cytosol] | several | - | none (spontaneous) | -
L tryptophan reversible transport via proton symport | H+ [extracellular space] + L-Tryptophan [extracellular space] <=> H+ [cytosol] + L-Tryptophan [cytosol] | several | - | WP_073277263.1 | -
L tyrosine reversible transport via proton symport | H+ [extracellular space] + L-Tyrosine [extracellular space] <=> H+ [cytosol] + L-Tyrosine [cytosol] | several | - | WP_073277263.1 | -
Uracil transport in via proton symport | H+ [extracellular space] + Uracil [extracellular space] => H+ [cytosol] + Uracil [cytosol] | several | - | WP_073274784.1 | -
L-valine transport via ABC system | ATP [cytosol] + H2O [cytosol] + L-Valine [extracellular space] => ADP [cytosol] + H+ [cytosol] + Phosphate [cytosol] + L-Valine [cytosol] | several | - | WP_073278000.1 and WP_073278001.1 and WP_073278002.1 and WP_073278003.1 and WP_073278004.1 | -
L valine reversible transport via proton symport | H+ [extracellular space] + L-Valine [extracellular space] <=> H+ [cytosol] + L-Valine [cytosol] | several | - | WP_073274688.1 and WP_073274689.1 | -
Xylotriose ABC transport | ATP [cytosol] + H2O [cytosol] + Xylotriose [extracellular space] => ADP [cytosol] + H+ [cytosol] + Phosphate [cytosol] + Xylotriose [cytosol] | several | - | WP_073274950.1 and WP_073274952.1 and WP_073274954.1 and WP_073274956.1 and WP_084124041.1 | -
D-xylose transport via ABC system | ATP [cytosol] + H2O [cytosol] + D-Xylose [extracellular space] => ADP [cytosol] + H+ [cytosol] + Phosphate [cytosol] + D-Xylose [cytosol] | several | - | (WP_073276634.1 and WP_073278252.1 and WP_073279965.1) or (WP_073279375.1 and WP_073279424.1 and WP_073279425.1) or (WP_073274950.1 and WP_073274952.1 and WP_073274954.1 and WP_073274956.1 and WP_084124041.1) | -
Oligo-xylan ABC transport | ATP [cytosol] + H2O [cytosol] + Xylan (4 backbone units, 1 glcur side chain) [extracellular space] => ADP [cytosol] + H+ [cytosol] + Phosphate [cytosol] + Xylan (4 backbone units, 1 glcur side chain) [cytosol] | several | - | WP_073274950.1 and WP_073274952.1 and WP_073274954.1 and WP_073274956.1 and WP_084124041.1 | -
Xylobiose ABC transport | ATP [cytosol] + H2O [cytosol] + Xylobiose [extracellular space] => ADP [cytosol] + H+ [cytosol] + Phosphate [cytosol] + Xylobiose [cytosol] | several | - | WP_073274950.1 and WP_073274952.1 and WP_073274954.1 and WP_073274956.1 and WP_084124041.1 | -
Cobalt transport via ABC system | ATP [cytosol] + H2O [cytosol] + Co2+ [extracellular space] => ADP [cytosol] + Co2+ [cytosol] + H+ [cytosol] + Phosphate [cytosol] | several | - | (WP_073276392.1 and WP_073276394.1 and WP_073276398.1) or (WP_073278639.1 and WP_073278640.1 and WP_073278641.1) | -
Cobalt (Co+2) transport via diffusion (extracellular to cytoplasm) | Co2+ [cytosol] <=> Co2+ [extracellular space] | several | - | WP_073279903.1 | -
Formate transport in via proton symport | Formate [extracellular space] + H+ [extracellular space] => Formate [cytosol] + H+ [cytosol] | several | - | WP_073280206.1 | -
Formate transport via diffusion | Formate [cytosol] => Formate [extracellular space] | several | - | WP_073280206.1 | -
D-ribose transport via ABC system | ATP [cytosol] + H2O [cytosol] + D-Ribose [extracellular space] => ADP [cytosol] + H+ [cytosol] + Phosphate [cytosol] + D-Ribose [cytosol] | several | 3.6.3.17 | (WP_073272876.1 and WP_073272877.1 and WP_073272879.1 and WP_073273009.1) or (WP_073274235.1 and WP_073276632.1 and WP_073276634.1 and WP_084124672.1) | -
D ribose transport out via ABC system | ATP [cytosol] + H2O [cytosol] + D-Ribose [cytosol] => ADP [cytosol] + H+ [cytosol] + Phosphate [cytosol] + D-Ribose [extracellular space] | several | - | WP_073274235.1 and WP_073276632.1 and WP_073276634.1 and WP_084124672.1 | -

Genes: WP_084124254.1, WP_073278000.1, WP_073278001.1, WP_073278002.1, WP_073278003.1, WP_073278004.1, WP_073276569.1, WP_073279310.1, WP_073279838.1, WP_073280155.1, WP_073274315.1, WP_073280040.1, WP_084123996.1, WP_073273950.1, WP_073277147.1, WP_073271738.1, WP_073276467.1, WP_073277215.1, WP_073277216.1, WP_073277218.1, WP_073277220.1, WP_084124285.1, WP_073278089.1, WP_073276392.1, WP_073276394.1, WP_073276398.1, WP_073278639.1, WP_073278640.1, WP_073278641.1, WP_073279903.1, WP_073276028.1, WP_073273722.1, WP_073279234.1, WP_073273745.1, WP_073276093.1, WP_073277728.1, WP_073277884.1, WP_073271956.1, WP_073272857.1, WP_073278233.1, WP_073278303.1, WP_073278337.1, WP_073278338.1, WP_073276404.1, WP_073277324.1, WP_084124294.1, WP_073280206.1, WP_084124789.1, WP_073277990.1, WP_073280236.1, WP_073274323.1, WP_073280232.1, WP_073280233.1, WP_073274997.1, WP_073274999.1, WP_073275001.1, WP_073278391.1, WP_073279487.1, WP_084124818.1, WP_084124199.1, WP_073278676.1, WP_073273309.1, WP_073273655.1, WP_073274844.1, WP_073273903.1, WP_073279298.1, WP_073276960.1, WP_073276961.1, WP_073276963.1, WP_084124246.1, WP_073273657.1, WP_073273901.1, WP_073278168.1, WP_073278226.1, WP_073277971.1, WP_084123955.1, WP_084124359.1, WP_073278692.1, WP_073279004.1, WP_073279489.1, WP_073279492.1, WP_073276602.1, WP_073277870.1, WP_073277263.1, WP_073274688.1, WP_073274689.1, WP_073278281.1, WP_073280476.1, WP_073280477.1, WP_084124338.1, WP_073275767.1, WP_073275840.1, WP_084124116.1, WP_073275072.1, WP_073278591.1, WP_073278592.1, WP_073278593.1, WP_073278693.1, WP_073280059.1, WP_073280421.1, WP_073273827.1, WP_073273957.1, WP_073278440.1, WP_073279295.1, WP_073279296.1, WP_073279297.1, WP_073274470.1, WP_073275031.1, WP_073275032.1, WP_073275241.1, WP_084124047.1, WP_073276516.1, WP_073272342.1, WP_073272344.1, WP_073272967.1, WP_073275705.1, WP_073272109.1, WP_073272111.1, WP_073272716.1, WP_073278022.1, WP_073278019.1, WP_073278020.1, WP_084124355.1, WP_084124094.1, WP_073273344.1, WP_073273346.1, WP_073273348.1, WP_073273350.1, WP_073272876.1, WP_073272877.1, WP_073272879.1, WP_073273009.1, WP_073274235.1, WP_073276632.1, WP_073276634.1, WP_084124672.1, WP_084124859.1, WP_073276940.1, WP_073274784.1, WP_073274950.1, WP_073274952.1, WP_073274954.1, WP_073274956.1, WP_084124041.1, WP_073278252.1, WP_073279965.1, WP_073279375.1, WP_073279424.1, WP_073279425.1

Subsystem: Transport